MapMan bin: Photosynthesis > photophosphorylation > chlororespiration > NADH dehydrogenase-like (NDH) complex > lumen subcomplex L > component PnsL4
Species: Oryza brachyantha
Database: MapMan bin assignment (PLAZA 5.0)
Identifier: 1.1.8.1.4.4
Parent bin: Photosynthesis > photophosphorylation > chlororespiration > NADH dehydrogenase-like (NDH) complex > lumen subcomplex L

Genes assigned to this bin (1):
- LOC102704775 (photosynthetic NDH subunit of lumenal location 4, chloroplastic)
